Organism: Myroides albus. Proteins placed by automatic annotation (unreviewed entries).

Member: 3-hydroxyacyl-CoA dehydrogenase (EC 1.1.1.35). Genes: GJV76_10265 (A0A6I3LQR6)
  a (3S)-3-hydroxyacyl-CoA + NAD(+) = a 3-oxoacyl-CoA + NADH + H(+) [RHEA:22432]

Pathway: fatty acid beta-oxidation (lipid metabolism) in Myroides albus.
